RNA processing > RNA modification > acetylation > adaptor protein
Fragaria vesca, MapMan bin assignment (PLAZA 5.0)

Identifier: 16.5.9.2
Parent bin: RNA processing > RNA modification > acetylation

Genes assigned to this bin (1):
- FvH4_3g28330
